Organism: Sungouiella intermedia. Proteins placed by automatic annotation (unreviewed entries).

Member: purine-nucleoside phosphorylase (EC 2.4.2.1). Genes: SAMEA4029010_CIC11G00000000801 (A0A1L0D2L3)
  a purine D-ribonucleoside + phosphate = a purine nucleobase + alpha-D-ribose 1-phosphate [RHEA:19805]

Pathway: purine nucleoside salvage (purine metabolism) in Sungouiella intermedia.
